MapMan bin: Cell cycle organisation > mitosis and meiosis > chromosome segregation > centromere assembly and maintenance > chromosome passenger complex (CPC) > component BORR
Species: Arabidopsis thaliana
Database: MapMan bin assignment (PLAZA 5.0)
Identifier: 13.3.2.2.1.3
Parent bin: Cell cycle organisation > mitosis and meiosis > chromosome segregation > centromere assembly and maintenance > chromosome passenger complex (CPC)

Genes assigned to this bin (1):
- AT4G39630 (translation initiation factor)
